Organism: Arthrobacter pityocampae. Proteins placed by automatic annotation (unreviewed entries).

Sub-pathway: 1-deoxy-D-xylulose 5-phosphate from D-glyceraldehyde 3-phosphate and pyruvate
Step 1 of 1: 1-deoxy-D-xylulose-5-phosphate synthase (EC 2.2.1.7). Genes: dxs (C4K88_05790, A0A2S5J045)
  D-glyceraldehyde 3-phosphate + pyruvate + H(+) = 1-deoxy-D-xylulose 5-phosphate + CO2 [RHEA:12605]

Pathway: 1-deoxy-D-xylulose 5-phosphate biosynthesis (metabolic intermediate biosynthesis) in Arthrobacter pityocampae.
